A KEGG organism pathway
Organism: Streptomyces paludis (Prokaryotes > Bacteria > Actinomycetota > Streptomyces)
The steps and any description are KEGG's general ones. This genome's genes are matched to them by orthology.
Only part of this genome's gene assignments is listed here.

## Reactions
* 3-Hydroxy-3-(4-methylpent-3-en-1-yl)glutaryl-CoA => 7-Methyl-3-oxo-6-octenoyl-CoA. 3-Hydroxy-3-(4-methylpent-3-en-1-yl)glutaryl-CoA <=> 7-Methyl-3-oxo-6-octenoyl-CoA + Acetate (R08090, EC 4.1.3.4). Catalysed by hydroxymethylglutaryl-CoA lyase: DVK44_10015.
* 7-Methyl-3-oxo-6-octenoyl-CoA => 5-Methylhex-4-enoyl-CoA. 7-Methyl-3-oxo-6-octenoyl-CoA + CoA <=> 5-Methylhex-4-enoyl-CoA + Acetyl-CoA (R08091, EC 2.3.1.16). Catalysed by acetyl-CoA acyltransferase: DVK44_28395.
* (2E)-5-Methylhexa-2,4-dienoyl-CoA => 3-Hydroxy-5-methylhex-4-enoyl-CoA. (2E)-5-Methylhexa-2,4-dienoyl-CoA + H2O <=> 3-Hydroxy-5-methylhex-4-enoyl-CoA (R08093, EC 4.2.1.17). Catalysed by enoyl-CoA hydratase: DVK44_25150; 3-hydroxyacyl-CoA dehydrogenase / enoyl-CoA hydratase / 3-hydroxybutyryl-CoA epimerase: DVK44_30715.
* 3-Hydroxy-5-methylhex-4-enoyl-CoA => 5-Methyl-3-oxo-4-hexenoyl-CoA. 3-Hydroxy-5-methylhex-4-enoyl-CoA + NAD+ <=> 5-Methyl-3-oxo-4-hexenoyl-CoA + NADH + H+ (R08094, EC 1.1.1.35). Catalysed by 3-hydroxyacyl-CoA dehydrogenase / enoyl-CoA hydratase / 3-hydroxybutyryl-CoA epimerase: DVK44_30715.
* 5-Methyl-3-oxo-4-hexenoyl-CoA => 3-Methylcrotonyl-CoA. 5-Methyl-3-oxo-4-hexenoyl-CoA + CoA <=> 3-Methylcrotonyl-CoA + Acetyl-CoA (R08095, EC 2.3.1.16). Catalysed by acetyl-CoA acyltransferase: DVK44_28395.
* cis-2-Methyl-5-isopropylhexa-2,5-dienoyl-CoA => 3-Hydroxy-2,6-dimethyl-5-methylene-heptanoyl-CoA. cis-2-Methyl-5-isopropylhexa-2,5-dienoyl-CoA + H2O <=> 3-Hydroxy-2,6-dimethyl-5-methylene-heptanoyl-CoA (R06411, EC 4.2.1.17). Catalysed by enoyl-CoA hydratase: DVK44_25150; 3-hydroxyacyl-CoA dehydrogenase / enoyl-CoA hydratase / 3-hydroxybutyryl-CoA epimerase: DVK44_30715.
* trans-2-Methyl-5-isopropylhexa-2,5-dienoyl-CoA => 3-Hydroxy-2,6-dimethyl-5-methylene-heptanoyl-CoA. trans-2-Methyl-5-isopropylhexa-2,5-dienoyl-CoA + H2O <=> 3-Hydroxy-2,6-dimethyl-5-methylene-heptanoyl-CoA (R06412, EC 4.2.1.17). Catalysed by enoyl-CoA hydratase: DVK44_25150; 3-hydroxyacyl-CoA dehydrogenase / enoyl-CoA hydratase / 3-hydroxybutyryl-CoA epimerase: DVK44_30715.

Name of this pathway: Pinene, camphor and geraniol degradation - Streptomyces paludis
KEGG pathway spad00907
Class: Metabolism > Metabolism of terpenoids and polyketides
